Organism: Cryptobacterium curtum DSM 15641, genome GCF_000023845.1 (Actinomycetota); 1 of 11 orthologous groups of one pathway present.

- PrsA, Phosphoribosylpyrophosphate synthetase (COG0462; EC 2.7.6.1): CCUR_RS01970 (WP_012802808.1, 321 aa)
  D-ribose 5-phosphate + ATP = 5-phospho-alpha-D-ribose 1-diphosphate + AMP + H(+)
Not found in this genome: HisG (COG0040), HisI2 (COG0140), HisI1 (COG0139), HisA (COG0106), HisF (COG0107), HisH (COG0118), HisB2 (COG0131), HisB1/GmhB (COG0241), HIS2 (COG1387), HisD (COG0141)

Pathway or system: Histidine biosynthesis.
